Organism: Cenchrus purpureus
Source: MapMan bin assignment (PLAZA 5.0)

Genes assigned to this bin (3):
- GWHGAORA061729
- GWHGAORA022915
- GWHGAORA022894

MapMan bin: Protein translocation > chloroplast > inner envelope TIC translocation system > co-chaperone (Tic40)
Identifier: 23.1.3.3
Parent bin: Protein translocation > chloroplast > inner envelope TIC translocation system
